Pathway: Pentose and glucuronate interconversions - Rhodanobacter thiooxydans
KEGG pathway rth00040
Organism: Rhodanobacter thiooxydans (Prokaryotes > Bacteria > other Gammaproteobacteria > Rhodanobacter)
Projected from a reference pathway through KEGG orthologs, so not all of it need apply to this organism.
Class: Metabolism > Carbohydrate metabolism

[Reactions]
- UDP-glucose <=> UDP-glucuronate. UDP-glucose + H2O + 2 NAD+ <=> UDP-glucuronate + 2 NADH + 2 H+ (R00286, EC 1.1.1.22). Catalysed by UDPglucose 6-dehydrogenase: LRK53_12035.
- D-Glucose 1-phosphate => UDP-glucose. UTP + D-Glucose 1-phosphate <=> Diphosphate + UDP-glucose (R00289, EC 2.7.7.9). Catalysed by UTP--glucose-1-phosphate uridylyltransferase: galU (LRK53_11295).
- D-Xylose => D-Xylonolactone. D-Xylose + NAD+ <=> D-Xylonolactone + NADH + H+ (R01429, EC 1.1.1.175). Catalysed by D-xylose 1-dehydrogenase: LRK53_04880.
- D-Ribulose 5-phosphate <=> D-Xylulose 5-phosphate (R01529, EC 5.1.3.1). Catalysed by ribulose-phosphate 3-epimerase: rpe (LRK53_17105).
